KBase model GCF_000970085.1: Cysteine and methionine metabolism
Organism: Methanosarcina siciliae T4/M
13 reactions and 13 genes.
The model file names no subsystems; reactions are grouped by the subsystem or pathway that their identifiers have in BiGG, VMH, KEGG or MetaCyc, so a group may be only a fragment of its pathway.

- Acetyl-CoA + L-Serine → CoA + O-Acetyl-L-serine in the cytosol. acetyl-CoA:L-serine O-acetyltransferase (EC 2.3.1.30), encoded by cysE.
- H2S + O-Acetyl-L-serine → Acetate + L-Cysteine in the cytosol. O3-acetyl-L-serine:hydrogen-sulfide 2-amino-2-carboxyethyltransferase (EC 2.5.1.47, 2.5.1.65), encoded by cysK.
- Phosphate + 5-Methylthioadenosine ⇌ Adenine + methylthioribose-1-phosphate in the cytosol. S-methyl-5'-thioadenosine:phosphate S-methyl-5-thio-alpha-D-ribosyl-transferase (EC 2.4.2.28), encoded by mtnP.
- methylthioribose-1-phosphate ⇌ methylthioribulose-1-phosphate in the cytosol. 5-Methylthio-5-deoxy-D-ribose-1-phosphate ketol-isomerase (EC 5.3.1.23), encoded by MSSIT_RS20900.
- H2S + O-Succinyl-L-homoserine → Succinate + Homocysteine in the cytosol. O4-succinyl-L-homoserine:hydrogen sulfide S-(3-amino-3-carboxypropyl)transferase (EC 2.5.1.-, 2.5.1.48), encoded by MSSIT_RS12440.
- Homocysteine + 5-Methyltetrahydropteroyltri-L-glutamate ⇌ L-Methionine + Tetrahydropteroyltri-L-glutamate in the cytosol. 5-Methyltetrahydropteroyltri-L-glutamate:L-homocysteine S-methyltransferase (EC 2.1.1.14), encoded by MSSIT_RS20805 and MSSIT_RS20800 and MSSIT_RS05315.
- H2O + ATP + L-Methionine → Phosphate + PPi + S-Adenosyl-L-methionine + H+ in the cytosol. ATP:L-methionine S-adenosyltransferase (EC 2.5.1.6), encoded by MSSIT_RS04505 and MSSIT_RS01010.
- H2O + L-Methionine + trdox ⇌ L-Methionine S-oxide + trdrd in the cytosol. L-methionine:oxidized-thioredoxin S-oxidoreductase (EC 1.8.4.13, 1.8.4.14), encoded by msrA.
- H2S2O3 + O-Acetyl-L-homoserine + trdrd → Acetate + H+ + Sulfite + Homocysteine + trdox in the cytosol. O-acetyl-L-homoserine acetate-lyase (L-homocysteine forming), encoded by MSSIT_RS12440.
- H2O + S-Adenosyl-homocysteine ⇌ Homocysteine + Adenosine in the cytosol. S-Adenosyl-L-homocysteine hydrolase (EC 3.3.1.1), encoded by MSSIT_RS05065.
- Homocysteine + 5-Methyltetrahydrofolate → L-Methionine + Tetrahydrofolate in the cytosol. 5-Methyltetrahydrofolate:L-homocysteine S-methyltransferase (EC 2.1.1.13), no gene assigned.
- Acetyl-CoA + L-Homoserine → CoA + O-Acetyl-L-homoserine in the cytosol. Acetyl-CoA:L-homoserine O-acetyltransferase (EC 2.3.1.31), encoded by metX.
- H2S + O-Acetyl-L-homoserine → Acetate + Homocysteine in the cytosol. O-acetyl-L-homoserine:hydrogen sulfide S-(3-amino-3-carboxypropyl)transferase (EC 2.5.1.49, 4.2.99.10), encoded by MSSIT_RS12440.